A KEGG organism pathway
Organism: Clupea harengus (Atlantic herring) (Eukaryotes > Animals > Fishes > other Teleostei)
Projected from a reference pathway through KEGG orthologs, so not all of it need apply to this organism.

## Interactions and regulation (reference wiring, genes placed by orthology)
ins/insb/105898511 [INS] activates insra/insrb.
insra/insrb activates irs1 group (irs1, irs2b, irs4b, irs4a).
irs1 group activates pik3cd group (pik3cd, pik3cb, pik3ca, pik3r2, pik3r1, pik3r3b, zgc:158659, 105896427 [PIK3R1_2_3], 122129273 [PIK3R1_2_3], 122133228 [PIK3R1_2_3]).
pik3cd group activates Phosphatidylinositol-3,4,5-trisphosphate.
Phosphatidylinositol-3,4,5-trisphosphate activates akt3b group (akt3b, akt2, akt1, akt3a, 105907254 [AKT]).
akt3b group activates adcy1b group (adcy1b, adcy1a, adcy2b, adcy2a, adcy3a, adcy5, adcy6a, adcy6b, adcy7, adcy9a, 105908817 [ADCY2], 105899528 [ADCY3], si:dkey-206f10.1, si:ch211-132f19.7).
akt3b group inhibits foxo1a group (foxo1a, foxo1b, foxo3a, foxo3b) by phosphorylation.
akt3b group activates mtor/rptor/akt1s1 by phosphorylation.
akt3b group indirectly activates prkaa1 group (prkaa1, prkaa2, prkab1b, prkab2, prkag2b, prkag3b, prkag3a, prkag1, 105889311 [PRKAG]).
adcy1b group activates 3',5'-Cyclic AMP.
3',5'-Cyclic AMP activates prkacab group (prkacab, prkacbb, prkacaa, prkacba).
prkacab group inhibits foxo1a group by phosphorylation.
foxo1a group induces expression of sod2, cat and atg5.
prkaa1 group inhibits mtor/rptor/akt1s1.
mtor/rptor/akt1s1 activates rps6kb1a/105899237 [RPS6KB]/105903802 [RPS6KB] by phosphorylation.
igf1 activates igf1ra/105893090 [IGF1R].
igf1ra/105893090 [IGF1R] activates hrasa group (hrasa, kras, nras, 105892655 [HRAS], zgc:55558, 105897575 [KRAS]).
hrasa group activates pik3cd group.
ins group (ins, insb, igf1, 105898511 [INS]) activates igf1ra/105893090 [IGF1R].
igf1ra/105893090 [IGF1R] activates irs1 and pik3cd group.
irs1 activates pik3cd group.
akt3b group inhibits foxo3a/foxo3b by phosphorylation.
akt3b group activates mtor/rptor by phosphorylation.
foxo3a/foxo3b induces expression of sod2/sod1 and hspa1b group (hspa1b, hspa8b, hsc70, cryabb, cryaba, 105896343 [HSPA1_6_8], 105900363 [HSPA1_6_8], 105900380 [HSPA1_6_8], 105905815 [HSPA1_6_8], 116219755 [HSPA1_6_8]).
mtor/rptor activates rps6kb1a/105899237 [RPS6KB]/105903802 [RPS6KB] by phosphorylation.
mtor/rptor inhibits eif4ebp2.
eif4ebp2 induces expression of sod2/sod1 and hspa1b group.
sirt1 activates foxo1a group.
prkaa1 group inhibits mtor/rptor.
hdac1/105894859 [HDAC1_2] indirectly inhibits sirt1.
insra/insrb activates irs1 and pik3cb group (pik3cd, pik3cb, pik3ca, zgc:158659).
irs1 activates pik3cb group.
pik3cb group activates Phosphatidylinositol-3,4,5-trisphosphate.
rps6kb1a/105899237 [RPS6KB]/105903802 [RPS6KB] inhibits foxa2/105897039 [FOXA2].
foxa2/105897039 [FOXA2] induces expression of sod2 and cat.
foxo3a/foxo3b induces expression of sod2 and cat.
sirt1 activates foxo3a/foxo3b.

## Genes
zgc:158659 (105891463): phosphatidylinositol 4,5-bisphosphate 3-kinase catalytic subunit alpha isoform isoform X2 [K00922; EC 2.7.1.153]
pik3cd (105898972): phosphatidylinositol 4,5-bisphosphate 3-kinase catalytic subunit delta isoform [K00922; EC 2.7.1.153]
pik3cb (105912914): phosphatidylinositol 4,5-bisphosphate 3-kinase catalytic subunit beta isoform isoform X1 [K00922; EC 2.7.1.153]
pik3ca (105913206): phosphatidylinositol 4,5-bisphosphate 3-kinase catalytic subunit alpha isoform [K00922; EC 2.7.1.153]
105896427: phosphatidylinositol 3-kinase regulatory subunit gamma-like [K02649]
pik3r2 (105900602): phosphatidylinositol 3-kinase regulatory subunit beta isoform X1 [K02649]
pik3r1 (105902185): phosphatidylinositol 3-kinase regulatory subunit alpha [K02649]
pik3r3b (105913142): phosphoinositide-3-kinase, regulatory subunit 3b (gamma) isoform X3 [K02649]
122129273: phosphatidylinositol 3-kinase regulatory subunit gamma isoform X1 [K02649]
122133228: phosphatidylinositol 3-kinase regulatory subunit gamma-like [K02649]
105892655: GTPase HRas-like [K02833]
hrasa (105908806): HRas proto-oncogene, GTPase a [K02833]
105896343: heat shock 70 kDa protein-like [K03283]
hspa1b (105897347): LOW QUALITY PROTEIN: heat shock 70 kDa protein-like [K03283]
105900363: heat shock cognate 70 kDa protein [K03283]
105900380: heat shock cognate 70 kDa protein-like [K03283]
hspa8b (105903789): heat shock protein family A (Hsp70) member 8b [K03283]
105905815: heat shock 70 kDa protein [K03283]
hsc70 (105906367): heat shock cognate 71 kDa protein [K03283]
116219755: heat shock 70 kDa protein-like [K03283]
clpb (105912440): ATP-dependent Clp protease ATP-binding subunit ClpB [K03695]
cat (122132228): catalase [K03781; EC 1.11.1.6]
prkacab (105891269): cAMP-dependent protein kinase catalytic subunit alpha isoform X1 [K04345; EC 2.7.11.11]
prkacbb (105899109): protein kinase, cAMP-dependent, catalytic, beta b isoform X3 [K04345; EC 2.7.11.11]
prkacaa (105910964): protein kinase, cAMP-dependent, catalytic, alpha, genome duplicate a isoform X1 [K04345; EC 2.7.11.11]
prkacba (122130206): cAMP-dependent protein kinase catalytic subunit alpha-like isoform X1 [K04345; EC 2.7.11.11]
akt3b (105895803): RAC-gamma serine/threonine-protein kinase [K04456; EC 2.7.11.1]
akt2 (105899505): RAC-beta serine/threonine-protein kinase [K04456; EC 2.7.11.1]
105907254: RAC-alpha serine/threonine-protein kinase-like [K04456; EC 2.7.11.1]
akt1 (105908327): RAC-alpha serine/threonine-protein kinase [K04456; EC 2.7.11.1]
akt3a (105912451): RAC-gamma serine/threonine-protein kinase isoform X1 [K04456; EC 2.7.11.1]
105898511: insulin [K04526]
ins (105901030): insulin [K04526]
insb (105902849): preproinsulin b [K04526]
insra (105889494): insulin receptor a [K04527; EC 2.7.10.1]
insrb (105900980): insulin receptor b isoform X2 [K04527; EC 2.7.10.1]
sod2 (105893696): superoxide dismutase, Fe-Mn family [K04564; EC 1.15.1.1]
sod1 (105907462): superoxide dismutase, Cu-Zn family [K04565; EC 1.15.1.1]
105899237: ribosomal protein S6 kinase beta-2 isoform X2 [K04688; EC 2.7.11.1]
105903802: ribosomal protein S6 kinase beta-1-like isoform X1 [K04688; EC 2.7.11.1]
rps6kb1a (105907455): ribosomal protein S6 kinase beta-1 [K04688; EC 2.7.11.1]
105893090: insulin-like growth factor 1 receptor isoform X1 [K05087; EC 2.7.10.1]
igf1ra (105904485): insulin-like growth factor 1a receptor [K05087; EC 2.7.10.1]
igf1 (105902602): insulin-like growth factor I isoform X2 [K05459]
hdac1 (105892066): histone deacetylase 1/2 [K06067; EC 3.5.1.98]
105894859: histone deacetylase 1/2 [K06067; EC 3.5.1.98]
irs2b (105892967): insulin receptor substrate 2 [K07187]
irs4b (105895554): insulin receptor substrate 2 [K07187]
irs4a (105902399): insulin receptor substrate 2 [K07187]
prkaa1 (105902558): 5'-AMP-activated protein kinase catalytic subunit alpha-1 [K07198; EC 2.7.11.31]
prkaa2 (105907767): 5'-AMP-activated protein kinase catalytic subunit alpha-2 isoform X1 [K07198; EC 2.7.11.31]
prkab1b (105899089): 5'-AMP-activated protein kinase, regulatory beta subunit [K07199]
prkab2 (105903974): 5'-AMP-activated protein kinase, regulatory beta subunit [K07199]
105889311: 5'-AMP-activated protein kinase, regulatory gamma subunit [K07200]
prkag2b (105891327): 5'-AMP-activated protein kinase, regulatory gamma subunit [K07200]
prkag3b (105892840): 5'-AMP-activated protein kinase, regulatory gamma subunit [K07200]
prkag3a (105896658): 5'-AMP-activated protein kinase, regulatory gamma subunit [K07200]
prkag1 (105901880): 5'-AMP-activated protein kinase, regulatory gamma subunit [K07200]
foxo1a (105903227): forkhead box protein O1 [K07201]
foxo1b (122131809): forkhead box protein O1 [K07201]
mtor (105899001): serine\/threonine-protein kinase mTOR [K07203; EC 2.7.11.1]
rptor (105892282): regulatory-associated protein of mTOR isoform X1 [K07204]
zgc:55558 (105894964): zgc:55558 [K07827]
105897575: GTPase KRas [K07827]
kras (105900436): GTPase KRas isoform X1 [K07827]
nras (105889759): GTPase NRas [K07828]
105897039: forkhead box protein A2, hepatocyte nuclear factor 3-beta [K08035]
foxa2 (122131828): forkhead box protein A2, hepatocyte nuclear factor 3-beta [K08035]
adcy1b (105898467): adenylate cyclase type 1 [K08041; EC 4.6.1.1]
adcy1a (105910685): adenylate cyclase type 1 [K08041; EC 4.6.1.1]
adcy2b (105892081): adenylate cyclase type 2b [K08042; EC 4.6.1.1]
adcy2a (105905473): adenylate cyclase type 2 isoform X2 [K08042; EC 4.6.1.1]
105908817: adenylate cyclase type 4-like [K08042; EC 4.6.1.1]
105899528: adenylate cyclase type 3-like [K08043; EC 4.6.1.1]
adcy3a (105905507): adenylate cyclase type 3 isoform X1 [K08043; EC 4.6.1.1]
adcy5 (105893374): adenylate cyclase type 5 [K08045; EC 4.6.1.1]
adcy6a (105894115): adenylate cyclase type 6-like isoform X1 [K08046; EC 4.6.1.1]
adcy6b (105897272): adenylate cyclase type 6 isoform X1 [K08046; EC 4.6.1.1]
adcy7 (105899759): adenylate cyclase type 7 isoform X1 [K08047; EC 4.6.1.1]
si:dkey-206f10.1 (105901592): adenylate cyclase type 8 [K08048; EC 4.6.1.1]
si:ch211-132f19.7 (105908162): adenylate cyclase type 8 [K08048; EC 4.6.1.1]
adcy9a (105896883): adenylate cyclase type 9 isoform X2 [K08049; EC 4.6.1.1]
atg5 (105901702): autophagy protein 5 isoform X1 [K08339]
foxo3a (105895747): forkhead box protein O3 [K09408]
foxo3b (105904206): forkhead box protein O3 [K09408]
cryabb (105895362): crystallin, alpha B, b [K09542]
cryaba (105903786): crystallin, alpha B, a isoform X2 [K09542]
sirt1 (105906114): NAD-dependent protein deacetylase sirtuin 1 [K11411; EC 2.3.1.286]
irs1 (105909303): insulin receptor substrate 1 [K16172]
akt1s1 (105897692): uncharacterized protein akt1s1 [K16184]
eif4ebp2 (105909899): eukaryotic translation initiation factor 4E binding protein 2 [K18644]

This pathway is Longevity regulating pathway - multiple species - Clupea harengus (Atlantic herring).
KEGG pathway char04213
Class: Organismal Systems > Aging

Aging is a complex process of accumulation of molecular, cellular, and organ damage, leading to loss of function and increased vulnerability to disease and death. Despite the complexity of aging, recent work has shown that dietary restriction (DR) and genetic down-regulation of nutrient-sensing pathways, namely IIS (insulin/insulin-like growth factor signalling) and TOR (target-of- rapamycin) can substantially increase healthy life span of laboratory model organisms. These nutrient signaling pathways are conserved in various organisms. In worms, flies, and mammals, DR reduces signalling through IIS/TOR pathways, deactivating the PI3K/Akt/TOR intracellular signalling cascade and consequently activating the antiaging FOXO family transcription factor(s). In yeast, the effects of DR on life- span extension are associated with reduced activities of the TOR/Sch9 and Ras/PKA pathways and require the serine-threonine kinase Rim15 and transcription factors Gis1 and Msn2/4. These transcription factors (FOXO, DAF-16, Gis1, and Msn2/4) transactivate genes involved in resistance to oxidative stress, energy metabolism, DNA damage repair, glucose metabolism, autophagy and protection of proteins by chaperones.
